Purine Degradation (SMP0452113, PW469410)

Organism: Bacteroides stercoris ATCC 43183
Category: Metabolite Pathway / Metabolic
Propagated by homology from SMP0001901

Description:
Pseudouridine is phosphorylated by interacting with atp and a psuK resulting in the release of an ADP, a hydrogen ion and a pseudouridine 5'-phosphate. The latter compound then reacts with water through a pseudouridine 5'-phosphate glycosidase resulting in the release of a uracil and D-ribofuranose 5-phosphate

Genes in the diagram:
BACSTE_00282, BACSTE_02485, BACSTE_00204, BACSTE_00460

Compounds and other labels in the diagram:
Adenosine diphosphate; Adenosine triphosphate; D-ribofuranose 5-phosphate 	; Hydrogen Ion; Phosphate; Protein; Pseudouridine; Pseudouridine 5'-phosphate; Uracil; Uridine 5'-monophosphate; Water